Organism: Mus musculus
Source: Rat Genome Database disease ontology annotations
Evidence codes: ISO sequence orthology

Genes annotated directly (1):
- Fkbp10 (FK506 binding protein 10): ISO from CTD; ISO from OMIM; ISO from ClinVar PMID:20839288

Disease: Bruck Syndrome 1
Identifier: DOID:9007227
Synonyms: arthrogryposis-like disorder; BRKS1; Kuskokwim disease
Parent terms: is a Bruck syndrome
